Organism: Chryseobacterium fistulae. Proteins placed by automatic annotation (unreviewed entries).

Sub-pathway: AMP from ADP
Step 1 of 1: adenylate kinase (EC 2.7.4.3). Genes: adk (CHRY9393_02115, A0A6N4XSY9)
  AMP + ATP = 2 ADP [RHEA:12973]

Sub-pathway: AMP from adenine
Step 1 of 1: adenine phosphoribosyltransferase (EC 2.4.2.7). Genes: apt (CHRY9393_02146, A0A6N4XVT7)
  AMP + diphosphate = 5-phospho-alpha-D-ribose 1-diphosphate + adenine [RHEA:16609]

Pathway: AMP biosynthesis via salvage pathway (purine metabolism) in Chryseobacterium fistulae.
